# Chromatin organisation > post-translational histone modification > PRC1 bifunctional histone ubiquitination and methylation reader complex > core components > modification writer component RING1

Organism: Setaria viridis
Source: MapMan bin assignment (PLAZA 5.0)

Genes assigned to this bin (4):
LOC117838248, LOC117846850, LOC117854481, LOC117856205

Identifier: 12.3.6.1.2
Parent bin: Chromatin organisation > post-translational histone modification > PRC1 bifunctional histone ubiquitination and methylation reader complex > core components
